Organism: Vanilla planifolia
Source: MapMan bin assignment (PLAZA 5.0)

Superoxide dismutase activities (11):
HPP92_001060 HPP92_001147 HPP92_002074 HPP92_002085 HPP92_006105 HPP92_008699 HPP92_018409 HPP92_018412 HPP92_020826 HPP92_021079 HPP92_025381

Catalase (5):
HPP92_014557, HPP92_020866, HPP92_020991, HPP92_021044, HPP92_028123

Glutathione peroxidase (4):
HPP92_000385, HPP92_017466, HPP92_022565, HPP92_026755

MapMan bin: Redox homeostasis > enzymatic reactive oxygen scavenging
Identifier: 10.2
Parent bin: Redox homeostasis
Child terms with annotated genes: Redox homeostasis > enzymatic reactive oxygen scavenging > superoxide dismutase activities (11); Redox homeostasis > enzymatic reactive oxygen scavenging > catalase (5); Redox homeostasis > enzymatic reactive oxygen scavenging > glutathione peroxidase (4)
